Pathway: Phenylpropanoid biosynthesis - Micromys minutus (European harvest mouse)
KEGG pathway mmiu00940
Organism: Micromys minutus (European harvest mouse)
Projected from a reference pathway through KEGG orthologs, so not all of it need apply to this organism.
Only part of this genome's gene assignments is listed here.
Class: Metabolism > Biosynthesis of other secondary metabolites

[Reactions]
- Coniferyl alcohol <=> Guaiacyl lignin (R02596, EC 1.11.1.7). Catalysed by peroxiredoxin 6: PRDX6 (308430725).
- Sinapyl alcohol <=> Syringyl lignin (R03919, EC 1.11.1.7). Catalysed by peroxiredoxin 6: PRDX6.
- 5-Hydroxyconiferyl alcohol <=> 5-Hydroxy-guaiacyl lignin (R07443, EC 1.11.1.7). Catalysed by peroxiredoxin 6: PRDX6.
- 4-Coumaryl alcohol <=> p-Hydroxyphenyl lignin (R04007, EC 1.11.1.7). Catalysed by peroxiredoxin 6: PRDX6.
